Organism: Streptomyces abyssalis. Proteins placed by automatic annotation (unreviewed entries).

Sub-pathway: UDP-alpha-D-glucuronate from UDP-alpha-D-glucose
Step 1 of 1: UDP-glucose 6-dehydrogenase (EC 1.1.1.22). Genes: AN215_14595 (A0A1E7JMB5)
  UDP-alpha-D-glucose + 2 NAD(+) + H2O = UDP-alpha-D-glucuronate + 2 NADH + 3 H(+) [RHEA:23596]

Pathway: UDP-alpha-D-glucuronate biosynthesis (nucleotide-sugar biosynthesis) in Streptomyces abyssalis.
